DTTP biosynthesis in Pseudonocardia sulfidoxydans NBRC 16205

Class: Pyrimidine metabolism. Proteins placed by automatic annotation (unreviewed entries).

Member: thymidylate synthase (FAD) (EC 2.1.1.148). Genes: thyX (PSU4_29370, A0A511DI27)
  dUMP + (6R)-5,10-methylene-5,6,7,8-tetrahydrofolate + NADPH + H(+) = dTMP + (6S)-5,6,7,8-tetrahydrofolate + NADP(+) [RHEA:29043]
